Organism: Marinobacter oulmenensis. Proteins placed by automatic annotation (unreviewed entries).

Member: diguanylate cyclase (EC 2.7.7.65). Genes: HNR38_000095 (A0A840UFP5)
  2 GTP = 3',3'-c-di-GMP + 2 diphosphate [RHEA:24898]

Pathway: 3',5'-cyclic di-GMP biosynthesis (purine metabolism) in Marinobacter oulmenensis.
